# Arginine and proline metabolism - Roseomonas cutis
KEGG pathway rcd00330
Organism: Roseomonas cutis (Prokaryotes > Bacteria > Alphaproteobacteria > Roseomonas)
Genes are placed on KEGG's reference pathway by orthology. The organism may not use every step.
Only part of this genome's gene assignments is listed here.
Class: Metabolism > Amino acid metabolism

## Proline degradation, proline => glutamate (module M00970, complete in this genome)
1) L-Proline => (S)-1-Pyrroline-5-carboxylate. L-Proline + Quinone <=> (S)-1-Pyrroline-5-carboxylate + Hydroquinone (R01253, EC 1.5.5.2). Catalysed by RHH-type transcriptional regulator, proline utilization regulon repressor / proline dehydrogenase / delta 1-pyrroline-5-carboxylate dehydrogenase: putA (LPC08_02165).
2) (S)-1-Pyrroline-5-carboxylate <=> L-Glutamate 5-semialdehyde. L-Glutamate 5-semialdehyde <=> (S)-1-Pyrroline-5-carboxylate + H2O (R03314). Non-enzymatic.
3) L-Glutamate 5-semialdehyde => L-Glutamate. L-Glutamate 5-semialdehyde + NADP+ + H2O <=> L-Glutamate + NADPH + H+ (R13148, EC 1.2.1.88). Catalysed by RHH-type transcriptional regulator, proline utilization regulon repressor / proline dehydrogenase / delta 1-pyrroline-5-carboxylate dehydrogenase: putA.

## Further reactions
L-Glutamate 5-semialdehyde => L-Glutamate. L-Glutamate 5-semialdehyde + NAD+ + H2O <=> L-Glutamate + NADH + H+ (R00245, EC 1.2.1.88). Catalysed by RHH-type transcriptional regulator, proline utilization regulon repressor / proline dehydrogenase / delta 1-pyrroline-5-carboxylate dehydrogenase: putA.
(S)-1-Pyrroline-5-carboxylate => L-Glutamate. (S)-1-Pyrroline-5-carboxylate + NAD+ + 2 H2O <=> L-Glutamate + NADH + H+ (R00707, EC 1.2.1.88). Catalysed by RHH-type transcriptional regulator, proline utilization regulon repressor / proline dehydrogenase / delta 1-pyrroline-5-carboxylate dehydrogenase: putA.
L-4-Hydroxyglutamate semialdehyde => L-erythro-4-Hydroxyglutamate. L-erythro-4-Hydroxyglutamate + NADH + H+ <=> L-4-Hydroxyglutamate semialdehyde + NAD+ + H2O (R05051, EC 1.2.1.88). Catalysed by RHH-type transcriptional regulator, proline utilization regulon repressor / proline dehydrogenase / delta 1-pyrroline-5-carboxylate dehydrogenase: putA.
L-1-Pyrroline-3-hydroxy-5-carboxylate => L-erythro-4-Hydroxyglutamate. L-1-Pyrroline-3-hydroxy-5-carboxylate + NAD+ + 2 H2O <=> L-erythro-4-Hydroxyglutamate + NADH + H+ (R04444, EC 1.2.1.88). Catalysed by RHH-type transcriptional regulator, proline utilization regulon repressor / proline dehydrogenase / delta 1-pyrroline-5-carboxylate dehydrogenase: putA.
L-1-Pyrroline-3-hydroxy-5-carboxylate => L-erythro-4-Hydroxyglutamate. L-1-Pyrroline-3-hydroxy-5-carboxylate + NADP+ + 2 H2O <=> L-erythro-4-Hydroxyglutamate + NADPH + H+ (R04445, EC 1.2.1.88). Catalysed by RHH-type transcriptional regulator, proline utilization regulon repressor / proline dehydrogenase / delta 1-pyrroline-5-carboxylate dehydrogenase: putA.

## Modules complete in this genome
Proline degradation, proline => glutamate (M00970)
